Sec pathway in Dichelobacter nodosus VCS1703A

Genome GCF_000015345.1 (Gammaproteobacteria); 8 of 9 orthologous groups present.

- SecA, Preprotein translocase subunit SecA (COG0653): DNO_RS04790 (WP_012031286.1, 906 aa)
- SecB, Preprotein translocase subunit SecB (COG1952): DNO_RS01415 (WP_012030636.1, 157 aa)
- SecE, Preprotein translocase subunit SecE (COG0690): DNO_RS06350 (WP_012031583.1, 123 aa)
- SecG, Protein translocase subunit SecG (COG1314): DNO_RS04005 (WP_012031136.1, 125 aa)
- SecY, Preprotein translocase subunit SecY (COG0201): DNO_RS06185 (WP_012031550.1, 442 aa)
- Srp, Signal recognition particle GTPase Srp/Ffh (COG0541): DNO_RS02075 (WP_012030766.1, 452 aa)
- FtsY, Signal recognition particle GTPase FtsY (COG0552): DNO_RS04320 (WP_012031196.1, 450 aa)
- YidC, Membrane protein insertase Oxa1/YidC/SpoIIIJ (COG0706): DNO_RS04680 (WP_012031262.1, 544 aa)
Not found in this genome: Oxa1 (COG1422)
